Organism: Gordonia spumicola. Proteins placed by automatic annotation (unreviewed entries).

Member: glucose-1-phosphate adenylyltransferase (EC 2.7.7.27). Genes: glgC (nbrc107696_41620, A0A7I9VED5)
  alpha-D-glucose 1-phosphate + ATP + H(+) = ADP-alpha-D-glucose + diphosphate [RHEA:12120]
Other members. Genes: glgB (nbrc107696_26070, A0A7I9VAM4)

Pathway: glycogen biosynthesis (glycan biosynthesis) in Gordonia spumicola.
